Amino sugar and nucleotide sugar metabolism - Methanosphaera sp. ISO3-F5
KEGG pathway meis00520
Organism: Methanosphaera sp. ISO3-F5 (Prokaryotes > Archaea > Methanobacteriota > Methanosphaera)
Derived from the reference map by orthology, which does not show that the pathway is active here.
Class: Metabolism > Glycan biosynthesis and metabolism

## UDP-GlcNAc biosynthesis, prokaryotes, Fru-6P => UDP-GlcNAc (module M00909, complete in this genome)
1. D-Fructose 6-phosphate => D-Glucosamine 6-phosphate. L-Glutamine + D-Fructose 6-phosphate <=> L-Glutamate + D-Glucosamine 6-phosphate (R00768, EC 2.6.1.16). Catalysed by glutamine---fructose-6-phosphate transaminase (isomerizing): glmS (PXD04_01640), glmS (PXD04_06960).
2. D-Glucosamine 6-phosphate <=> alpha-D-Glucosamine 1-phosphate. alpha-D-Glucosamine 1-phosphate <=> D-Glucosamine 6-phosphate (R02060, EC 5.4.2.10). Catalysed by phosphoglucosamine mutase: glmM (PXD04_01015).
3. alpha-D-Glucosamine 1-phosphate => N-Acetyl-alpha-D-glucosamine 1-phosphate. Acetyl-CoA + alpha-D-Glucosamine 1-phosphate <=> CoA + N-Acetyl-alpha-D-glucosamine 1-phosphate (R05332, EC 2.3.1.157). Catalysed by UDP-N-acetylglucosamine diphosphorylase / glucose-1-phosphate thymidylyltransferase / UDP-N-acetylgalactosamine diphosphorylase / glucosamine-1-phosphate N-acetyltransferase / galactosamine-1-phosphate N-acetyltransferase: glmU (PXD04_00930).
4. N-Acetyl-alpha-D-glucosamine 1-phosphate => UDP-N-acetyl-alpha-D-glucosamine. UTP + N-Acetyl-alpha-D-glucosamine 1-phosphate <=> Diphosphate + UDP-N-acetyl-alpha-D-glucosamine (R00416, EC 2.7.7.23). Catalysed by UDP-N-acetylglucosamine diphosphorylase / glucose-1-phosphate thymidylyltransferase / UDP-N-acetylgalactosamine diphosphorylase / glucosamine-1-phosphate N-acetyltransferase / galactosamine-1-phosphate N-acetyltransferase: glmU.

## UDP-Galf biosynthesis, UDP-Glc => UDP-Galf (module M01004, complete in this genome)
1. UDP-glucose <=> UDP-alpha-D-galactose (R00291, EC 5.1.3.2). Catalysed by UDP-glucose 4-epimerase: galE (PXD04_02170).
2. UDP-alpha-D-galactose <=> UDP-alpha-D-galactofuranose (R00505, EC 5.4.99.9). Catalysed by UDP-galactopyranose mutase: glf (PXD04_04135), glf (PXD04_06840).

## UDP-GalNAc biosynthesis, Fru-6P => UDP-GalNAc (module M01002, partly present)
1. D-Fructose 6-phosphate => D-Glucosamine 6-phosphate. Reaction R00768 (glmS), as in step 1 of module M00909.
2. D-Glucosamine 6-phosphate <=> D-Galactosamine 6-phosphate. Reaction R12220. No gene is listed for this step.
3. D-Galactosamine 6-phosphate <=> alpha-D-Galactosamine 1-phosphate. Reaction R12221. No gene is listed for this step.
4. alpha-D-Galactosamine 1-phosphate => N-Acetyl-alpha-D-galactosamine 1-phosphate. Acetyl-CoA + alpha-D-Galactosamine 1-phosphate <=> CoA + N-Acetyl-alpha-D-galactosamine 1-phosphate (R12242, EC 2.3.1.276). Catalysed by UDP-N-acetylglucosamine diphosphorylase / glucose-1-phosphate thymidylyltransferase / UDP-N-acetylgalactosamine diphosphorylase / glucosamine-1-phosphate N-acetyltransferase / galactosamine-1-phosphate N-acetyltransferase: glmU.
5. N-Acetyl-alpha-D-galactosamine 1-phosphate <=> UDP-N-acetyl-D-galactosamine. UTP + N-Acetyl-alpha-D-galactosamine 1-phosphate <=> Diphosphate + UDP-N-acetyl-D-galactosamine (R10183, EC 2.7.7.83). Catalysed by UDP-N-acetylglucosamine diphosphorylase / glucose-1-phosphate thymidylyltransferase / UDP-N-acetylgalactosamine diphosphorylase / glucosamine-1-phosphate N-acetyltransferase / galactosamine-1-phosphate N-acetyltransferase: glmU.

## UDP-Glc biosynthesis, Glc => UDP-Glc (module M00549, partly present)
1. alpha-D-Glucose => alpha-D-Glucose 6-phosphate. Reaction R01786 or R02189. No gene is listed for this step.
2. alpha-D-Glucose 6-phosphate <=> D-Glucose 1-phosphate. D-Glucose 1-phosphate <=> alpha-D-Glucose 6-phosphate (R00959, EC 5.4.2.2). Catalysed by phosphomannomutase / phosphoglucomutase: glmM (PXD04_05085).
3. D-Glucose 1-phosphate <=> UDP-glucose. UTP + D-Glucose 1-phosphate <=> Diphosphate + UDP-glucose (R00289, EC 2.7.7.9). Catalysed by UTP--glucose-1-phosphate uridylyltransferase: galU (PXD04_02100).

## Further reactions
- UDP-glucose => UDP-glucuronate. UDP-glucose + H2O + 2 NAD+ <=> UDP-glucuronate + 2 NADH + 2 H+ (R00286, EC 1.1.1.22). Catalysed by UDPglucose 6-dehydrogenase: PXD04_04905, PXD04_09190.
- D-Mannose 6-phosphate <=> D-Mannose 1-phosphate (R01818, EC 5.4.2.8). Catalysed by phosphomannomutase / phosphoglucomutase: glmM.
- UDP-N-acetyl-alpha-D-glucosamine <=> UDP-N-acetyl-D-galactosamine (R00418, EC 5.1.3.7). Catalysed by UDP-N-acetylglucosamine/UDP-N-acetyl-alpha-D-glucosaminouronate 4-epimerase: PXD04_04145.
- UDP-N-acetyl-alpha-D-glucosamine <=> UDP-N-acetyl-D-mannosamine (R00420, EC 5.1.3.14). Catalysed by UDP-N-acetylglucosamine 2-epimerase (non-hydrolysing): wecB (PXD04_05755).
- D-Glucose 1-phosphate <=> CDP-glucose. CTP + D-Glucose 1-phosphate <=> Diphosphate + CDP-glucose (R00956, EC 2.7.7.33). Catalysed by glucose-1-phosphate cytidylyltransferase: rfbF (PXD04_06780).
- D-Glucose 1-phosphate => dTDP-glucose. dTTP + D-Glucose 1-phosphate <=> Diphosphate + dTDP-glucose (R02328, EC 2.7.7.24). Catalysed by glucose-1-phosphate thymidylyltransferase: PXD04_02095; UDP-N-acetylglucosamine diphosphorylase / glucose-1-phosphate thymidylyltransferase / UDP-N-acetylgalactosamine diphosphorylase / glucosamine-1-phosphate N-acetyltransferase / galactosamine-1-phosphate N-acetyltransferase: glmU.
- UDP-L-arabinose <=> UDP-L-arabinofuranose (R09009, EC 5.4.99.9). Catalysed by UDP-galactopyranose mutase: glf.

## Modules complete in this genome
- UDP-GlcNAc biosynthesis, prokaryotes, Fru-6P => UDP-GlcNAc (M00909)
- UDP-Galf biosynthesis, UDP-Glc => UDP-Galf (M01004)
